Organism: Palleronia aestuarii. Proteins placed by automatic annotation (unreviewed entries).

Member: 3-hydroxyacyl-CoA dehydrogenase (EC 1.1.1.35). Genes: LX81_02552 (A0A2W7Q0E5)
  a (3S)-3-hydroxyacyl-CoA + NAD(+) = a 3-oxoacyl-CoA + NADH + H(+) [RHEA:22432]

Pathway: fatty acid beta-oxidation (lipid metabolism) in Palleronia aestuarii.
